A KEGG organism pathway
Organism: Chryseobacterium oryzae (Prokaryotes > Bacteria > Bacteroidota > Chryseobacterium)
Genes are placed on KEGG's reference pathway by orthology. The organism may not use every step.

## Genes
* MTP08_04415: family 20 glycosylhydrolase [K12373; EC 3.2.1.52]
* MTP08_04435: glycoside hydrolase family 2 protein [K01192; EC 3.2.1.25]
* MTP08_08920: alpha-L-fucosidase [K01206; EC 3.2.1.51]
* MTP08_07050: glycoside hydrolase family 95 protein [K15923; EC 3.2.1.51]
* MTP08_04420: N(4)-(beta-N-acetylglucosaminyl)-L-asparaginase [K01444; EC 3.5.1.26]

This pathway is Other glycan degradation - Chryseobacterium oryzae.
KEGG pathway corz00511
Class: Metabolism > Glycan biosynthesis and metabolism
